Pathway: Hormone signaling - Fusarium keratoplasticum
KEGG pathway fkr04081
Organism: Fusarium keratoplasticum (Eukaryotes > Fungi > Ascomycetes > Sordariomycetes)
Derived from the reference map by orthology, which does not show that the pathway is active here.
Class: Environmental Information Processing > Signaling molecules and interaction

## Interactions and regulation (reference wiring, genes placed by orthology)
- Key: -> activation, -| inhibition, => induced expression, =| repressed expression, --- binding, -+- dissociation, ..> indirect effect, -/- lost interaction, ... state change.
- 3',5'-Cyclic AMP -> NCS57_00403300 [PKA]/NCS57_00625700 [PKA]
- NCS57_00873800 [GNB1] -> NCS57_01062100 [RHOA]

## Genes
- NCS57_00873800: hypothetical protein [K04536]
- NCS57_00403300: hypothetical protein [K04345; EC 2.7.11.11]
- NCS57_00625700: CAMP-dependent protein kinase type 1 [K04345; EC 2.7.11.11]
- NCS57_00273800: hypothetical protein [K04630]
- NCS57_00503800: hypothetical protein [K04630]
- NCS57_01031000: hypothetical protein [K04630]
- NCS57_00245500: Solute carrier family 40 protein [K14685]
- NCS57_01340800: Solute carrier family 40 protein [K14685]
- NCS57_01062100: hypothetical protein [K04513]
- NCS57_00076900: hypothetical protein [K07297]
- NCS57_00824400: hypothetical protein [K07297]
